C.cajan_06940 targets
Cajanus cajan, PlantRegMap

Method: promoter scan with the factor's binding motif, no further support

Genes with the motif in their promoter (77):
C.cajan_43360 C.cajan_21682 C.cajan_02864 C.cajan_40759 C.cajan_04339 C.cajan_17787 C.cajan_17671 C.cajan_20933 C.cajan_37948 C.cajan_12294 C.cajan_03972 C.cajan_27010 C.cajan_37751 C.cajan_26003 C.cajan_30147 C.cajan_30396 C.cajan_04280 C.cajan_02497 C.cajan_45040 C.cajan_30574 C.cajan_29534 C.cajan_29827 C.cajan_16395 C.cajan_32206 C.cajan_03339
C.cajan_06444 C.cajan_05019 C.cajan_17335 C.cajan_29727 C.cajan_11015 C.cajan_41337 C.cajan_26561 C.cajan_03679 C.cajan_18707 C.cajan_10721 C.cajan_26400 C.cajan_03105 C.cajan_45675 C.cajan_10290 C.cajan_40873 C.cajan_29548 C.cajan_45523 C.cajan_40406 C.cajan_47683 C.cajan_02406 C.cajan_22467 C.cajan_24567 C.cajan_25732 C.cajan_11247 C.cajan_26212
C.cajan_29429 C.cajan_40222 C.cajan_15657 C.cajan_46853 C.cajan_01466 C.cajan_35288 C.cajan_06449 C.cajan_38896 C.cajan_38935 C.cajan_38421 C.cajan_40758 C.cajan_23002 C.cajan_42050 C.cajan_04985 C.cajan_23942 C.cajan_27482 C.cajan_17779 C.cajan_07775 C.cajan_15181 C.cajan_36431 C.cajan_02868 C.cajan_30769 C.cajan_08664 C.cajan_22115 C.cajan_47287
C.cajan_27248 C.cajan_24857
